Organism: Arabidopsis thaliana
Source: PlantRegMap
Method: promoter scan with the factor's binding motif, no further support

Genes with the motif in their promoter (1190):
AT5G28262, AT2G39782, AT4G21580, AT3G18620, AT2G01050, AT5G53080, GRP23, PIA1, AT4G00030, AT1G27520, AT5G11310, GS1, AT4G21820, ATZW10, AT5G22170, FRL2, PLL3, AT4G03620, RH36, AT5G25400, PRA1.G1, AT3G52960, OFP9, AT2G15450, AT2G24395,
AT4G05490, WAKL5, UDG4, AT3G01705, Cand6, AT2G18770, AT1G72130, EIP9, AT1G36078, AT3G16750, MAPKKK17, AT3G57460, AT1G47940, BIO1, AT1G19470, AT4G20560, AT3G44150, AT5G58020, AT3G12835, ABCI17, AT1G77200, AT3G57440, ATS, AT2G20635, AT1G27008,
AT3G61550, AT5G02220, AT5G32613, AT3G19520, AT2G36895, AT5G19025, AGL26, AT5G10700, ZYP1b, AT5G52380, RAN3, AT2G31610, AT1G02620, AT1G55000, AT1G19460, AT3G16760, AT5G64400, ABCG32, AT4G30310, PRA1.B2, AT1G55535, AT2G28050, AT1G19260, AT2G29679, AT1G15180,
AT5G50550, AT4G34910, AT2G40450, AT4G19580, MES15, AT2G42450, AT1G24735, AT2G41178, AT5G12910, J20, AFP2, AT4G29850, AT1G76230, AT1G43310, PP2-B8, ABCE1, SUC9, AT4G36140, ARI12, maMYB, SHH2, AT1G07830, AT1G27090, HEB1, RAN4,
AT4G11870, AT1G52110, CPK30, RPN12a, AT2G11626, CRF7, LSF1, AT4G05460, emb1513, AT5G03100, MEE48, AT1G55390, AT5G38650, GDPD5, PSL4, Cand7, AT5G23520, AT4G12917, TPK2, AT2G44700, AT4G14805, AT4G05090, EMB2247, AT2G14700, PP2-A7,
AT3G15280, AT3G49420, OTLD1, AT1G55365, AT5G18320, AT5G60730, AT1G26470, AT4G37950, VAMP726, XRN2, AT4G03090, AT3G48620, AT2G44770, AT3G24200, AT4G02655, NF-YB11, AT5G03905, AT1G62422, AT1G27860, RPL23AA, AT1G27480, AT2G13960, JAZ8, AT4G23500, PHT3;2,
AT4G19865, AT5G66240, AT2G07363, HSK, AT1G61700, AT5G45210, AT3G51265, AT2G21090, MEF14, AT2G14460, Cpn60beta2, RECQ4A, AT1G51580, AT1G12230, AT2G29800, AT1G47340, AT4G01023, AT1G22882, AT3G51570, HIS1-3, PKP-BETA1, AT1G54310, AT2G47090, AT1G45015, AT3G17720,
AT5G02590, AT4G18860, GDH1, AT5G27950, AT1G72810, AT3G32930, AT5G52930, AT4G19980, AT3G27906, AT5G06350, AT2G46420, AT4G01593, FRI, AT1G33710, AT3G04850, AT1G32420, CYP71B9, AT3G01142, AT3G30456, AT1G24290, AT3G29036, RPA1A, AT1G13910, SSP, AT5G09655,
AT5G14280, AT1G34010, AT5G66080, AT2G06555, AT2G02061, AT1G60095, AT4G39060, AT2G04845, SELT, RGTA1, AT1G07702, AT5G02450, AT3G46080, AT3G56300, AT2G46100, AT3G63390, EYE, AT1G16220, AT3G13030, AT1G78915, AT3G59640, SEC5A, AT5G36690, AT4G30100, AT1G55090,
AT2G22030, AT1G20490, PHT1;6, AT5G37310, ALMT9, pde191, AT2G23348, AT2G20720, AT1G16270, AT5G38500, TAFII21, AT2G44940, AT1G08032, AT4G07408, AT3G47680, AT1G71370, AT3G24506, AT4G20530, GDH2, AT1G28760, ATCG01170, AT5G15175, AT1G35617, AT4G17910, AT2G42920,
AT4G35987, MEE12, PRT1, EMB2786, AT1G31840, AT2G04063, ASG2, AT1G31730, AT1G77350, AT3G08505, AT3G10986, GIK, AT5G10540, AT5G35290, AT2G37690, NRPB8B, AT5G28560, UBC6, AT5G02950, AT5G60030, AT4G16900, AT1G22080, AT2G43690, NAC027, AT2G32179,
WAG1, AT2G25697, AT3G06440, AT5G42470, AT5G16980, AT3G19740, AT1G77340, AT1G73875, AT1G36150, ARI9, AT5G65609, AT2G40095, EDA11, AT1G51820, AT5G39640, AT1G32520, AT3G42310, AT4G25710, CINV1, AT1G80470, AT3G61540, AT2G20722, NMD3, MYB3R-5, AT5G20740,
AT3G20710, UCNL, AT3G42150, PHYD, ARFA1F, ELC, AT4G17565, AT3G21295, CNBT1, AT5G28410, AT1G67160, AT1G06900, LRX3, AT5G57830, TLP6, AT5G22180, AT4G30150, AT1G11710, AT1G43580, AT5G05420, AAP8, AT3G43340, AT2G19180, AT3G18230, ABCE3,
AT5G59020, AT3G50180, AT5G47150, AT5G25450, MED9, AT5G17040, AT1G53785, AT5G03490, AT1G27470, AT1G30925, CYP71A19, AT3G23420, EMB3147, AT1G31760, AT5G14160, AT5G16090, PSD2, AT5G41265, ACD5, AT3G15010, AT3G24190, AT5G40620, AT5G04050, AT3G01313, AT5G09540,
UNE18, AT4G39240, AT5G25800, HO4, AT5G57290, FBA4, VIM4, ARP6, ABCG8, AT1G64583, AT5G50650, AT1G04300, AT2G03240, AT1G54930, TBL1, AT3G01630, AT3G01331, AT5G11760, AT1G55675, FOP1, AAE5, CIPK4, ASPGA1, AT2G16340, CCP3,
AT4G13130, AT3G60490, ZIP6, DOF4.5, AT5G65120, AT5G05710, DABB1, ty2, AT2G15470, AT3G09360, AT5G26731, TAF12, AT4G20580, AT5G28810, AT5G28340, AT1G61850, DES1, ATE1, ACX2, PLDBETA2, NIG1, AT5G11430, AT2G40316, AT1G48210, AT4G19770,
EMB1865, STN8, AT5G11230, MTP11, AT2G26030, AT2G01920, AT3G01316, AT5G45200, SPL10, SDG37, AT3G51270, AT4G01200, AT1G53080, AT5G48980, AT5G18790, SCI1, AT3G29644, AT2G39975, AT2G27480, AT3G17430, AT5G15220, AT1G27880, AT3G15780, AT1G77540, AT2G15610,
AT5G46160, AT1G70581, AT2G01300, AT1G32030, MAPKKK15, AT4G20030, AT5G27410, AT1G55030, ASHH1, AT2G04340, AT3G56840, AT1G07820, AT1G75280, AT3G23750, AT5G03350, SEF, HDG10, AT5G45973, AT2G35920, AT3G24580, AT3G15940, RBCS2B, COPT3, AT1G77122, AT3G51180,
EX2, AT4G29050, AT1G61690, AT2G45290, PAP23, AT1G48280, FIP2, WPP1, AT4G14548, AT3G60480, AT2G01310, AT1G36070, AT1G25300, AT2G06000, AT5G62370, AT1G06515, AT4G04925, AGD1, PLSP1, AT2G24990, AT4G18580, AT1G31835, MIR404, RMA3, ARC3,
AT1G03070, AT1G56130, AT5G04800, AT2G46190, DBR1, AT1G63810, AT2G15630, AT1G21000, AT4G27660, AT4G16915, AT1G33840, AT4G20550, AT5G12190, AT2G16190, AT2G41980, emb2204, AT2G32000, AT2G34270, AT5G35400, AT5G18740, EXO84B, AT3G47890, AT5G63440, AT5G06490, AT2G19280,
AT1G28500, AT2G44820, AT1G21327, AT1G03687, AT3G04600, AT2G29830, FDM3, AT2G29810, AT1G68875, AT5G65575, AT3G32920, AT5G38370, RAB1C, AT2G18917, UBQ6, IRX14, VCR, RBP45B, AT4G20650, AT1G50380, AT3G54360, AT4G14820, AT1G55380, AT4G00005, AT1G09280,
AT2G45930, AT4G36600, AT3G27329, NTRA, AT5G28590, AT3G21000, AT2G17970, AT1G76728, AT3G32905, AT1G48200, ATPUP13, FRA1, AT2G16200, AT2G01554, AT2G48121, AT2G42720, TDP1, AT5G41170, AT3G44704, AT3G01930, AT4G30640, AT5G65180, ASL1, AT5G48770, AT5G05657,
AT5G46030, LPD1, AT2G27720, AT5G02430, AT5G38990, CYP89A6, AT1G51823, SDR5, TAFII15, AT1G25682, AT1G48700, AT5G17000, AT4G27050, AT5G01670, AT5G26840, ATCG00960, G6PD5, AGP17, AT4G03630, AT2G38790, AT2G11773, AT5G16375, KAO2, AT5G06590, AT4G02740,
SPHK2, AT2G37730, AT1G50350, AT1G72120, AT2G10608, AT3G28810, HDA9, MST1, AT5G01910, AT3G53690, AT1G02710, AT2G18465, AT5G18330, NRPB5, AT5G06010, PLAT3, AT4G08878, AT4G32350, AT1G74390, AT2G25320, AT4G12510, AT5G26680, AT5G27470, AT5G36780, AT1G67170,
AT5G41612, AT5G44090, AT5G42440, AT4G10800, TRFL7, SAG20, AT1G51310, AT2G31600, AT3G25660, AT4G11393, ENA, AT4G26390, SPL2, AT4G34090, AT5G03810, emb1187, AT5G08420, EDA6, FCLY, AT1G18940, AT5G25752, ABCG4, DER2.1, RPT5B, AT4G29410,
AT3G62270, AT5G65610, AT3G23970, AT1G51172, AT4G32605, AT5G27400, CPK34, NAC3, ADR1-L1, MEE16, AT3G02630, GUT15, CHX25, AT1G21320, AT2G11623, AT4G39753, HHP2, TBL42, NF-YC7, AT1G07990, AT1G23970, TTG1, AT2G22340, NSP1, SIRB,
AT3G18150, AT5G35604, AT2G41790, AT4G20570, AT2G18780, EXO70D2, AT3G47830, AT1G53780, SOS4, AT5G25550, AT1G68650, AT3G44770, AT1G68340, DIM1A, GATL2, AT1G09490, REV3, AT5G04047, AT1G10000, RAD5, PUM5, BPM4, AT1G29630, AT3G24690, MEE40,
AT2G44525, AT1G33260, AT2G39790, AT1G77370, HAI2, MIR823, AT4G18300, AT3G51560, THO5, AT5G41860, EXO70D1, AT4G07932, MAP1D, AT4G22760, AT2G26380, EXPA9, AT5G14860, AT3G21990, AUG2, AT4G25719, AT5G64170, RLP16, AT2G44578, HEMC, AT3G45740,
AT1G67300, AT1G30475, ARI10, AT2G40480, AT3G10610, AT1G77780, AT5G06330, MEF8, AT5G05200, AT5G05120, THY-2, AT1G02020, AT2G07440, TOP3A, AT1G09110, AT3G26920, HKL3, AT1G05350, MIR777, AT3G29765, AT1G68200, AT5G18920, AT5G25440, AT3G13275, AT5G43680,
AT4G11440, CER9, AT5G23700, AT5G51410, AT4G38670, AER, DRT100, AT4G20670, AT1G28940, AT3G03980, CIPK7, AT5G64180, AT2G24780, AT3G60270, AT4G15955, NOF1, AT2G37680, CYP81D4, AT5G32450, AT2G30820, AT4G13070, AT2G15110, AT1G51370, AT1G11630, AT1G15175,
AT1G71280, AT1G44990, AT5G65615, SRS, AT1G61020, AT1G12050, AT5G23411, AT1G74330, AT3G06040, AT5G14030, AT1G03570, AT2G44660, TUA2, EMB25, AT5G09560, AT1G58220, AT1G23950, AT1G47497, AT3G27500, AT1G55630, AT3G62200, AT1G17520, PRMT4A, SWAP70, AT3G15180,
AT1G66650, AT3G55710, AT3G46070, AT5G52530, AT2G19060, AT5G14990, AT1G74456, AT3G09750, AT5G44710, AT3G01513, LBD11, AT3G18530, AT5G16470, AT1G76960, AT5G42635, AT1G52550, AT5G09380, AT1G25420, ETP1, AT1G09730, AT1G15125, AT4G29120, AT3G19940, AT2G44195, AT2G24513,
AT5G60590, AT5G21970, AT3G45110, AT1G48230, ORTHL, AT4G09660, RLP50, AT2G33175, AT5G01881, ATIM, AT1G68280, THM1, AT1G73550, NRAMP2, PTB1, AT2G31540, HPL1, AT5G09390, AT3G44440, AT5G28750, AT3G61260, AT5G07890, MFDX2, AT5G45570, AT5G54000,
AT5G28821, PGP10, AT2G29590, AT4G19970, AT1G32225, AT2G16019, AT5G35890, AT1G52660, AT3G26147, AT3G04890, AT3G24570, AT5G27650, CHX9, PFC1, AT2G21780, AT4G19240, AT1G26921, AT1G74400, AT1G01930, AT4G02200, AT5G55640, AT1G20420, AT2G16020, AT2G04235, AT5G41590,
AT5G07650, PD1, PQL3, AT3G08520, NRPA2, AT4G09810, HDA15, AT5G41450, TUA5, FLA15, PUM14, AT1G48750, NOGC1, AT1G01940, PYL7, AT5G54550, NMNAT, GEM, SMO1-2, AT4G14905, AT3G32896, AT3G04000, AT3G55590, AT3G50250, AT4G19270,
AT1G20410, AT1G35900, AT3G24516, AT2G01422, GSTU13, MGT4, RH1, AT3G60300, AT5G51360, AT5G27730, AT1G04590, AT2G39415, AT3G30220, AT5G18800, AT1G38950, AT1G06630, eIFiso4G2, PAB7, AT3G05450, AT3G44006, AT3G16990, AT3G44430, AT4G14270, YLS8, AT5G60080,
AT1G04910, NIR1, AT1G49610, AT1G05280, AT3G13882, AT4G15730, AT4G33400, AT4G35530, AT2G03822, LBD4, AT1G23100, AT1G03910, AT2G19850, EMB2421, GAUT7, AT3G11390, AT5G65340, SVR3, AT5G55410, AT2G07213, AT4G05170, AT4G31980, AT5G05210, AT5G39020, CLE14,
AT4G22650, ERF10, AT3G28899, AT2G33180, DL1E, AT1G34315, AT5G14150, AT4G09012, AT1G04930, KCS4, EXP3, NDF5, AT3G44240, ATL63, AT4G07786, PHR1, AT4G06583, AGD15, SBT3.5, SYP42, AT5G04350, AT5G52180, AT5G67245, AT4G11800, AT3G60960,
AGP16, SPR1, CDKD1;3, AT1G79210, AT5G54240, AT4G18590, AT2G17360, PAB4, AT1G63340, AT3G54802, AT3G04854, AT3G15290, AT4G13360, AT5G09445, AT4G29415, RBL, LCV3, RUS4, AT2G21220, AT1G31050, PAKRP1, SIGF, AT1G48580, AT3G11560, AT5G25754,
FER3, BRCA2(IV), AT4G12005, AT5G17410, AT1G34150, KMS2, AT1G76954, AT5G44345, CPSF73-I, AT3G18190, PUB39, AT3G09890, AT5G62330, AT1G15890, AT5G49435, AT5G51090, MIR420, MED6, AT4G20610, AT4G28180, AT4G20630, GLN1.3, AT5G55680, emb2726, AT3G13277,
AT3G43574, AT5G41270, GA3OX4, AT5G50780, AT3G02710, MCM9, AT2G41650, PAP2, AT5G09830, AT3G43583, AT1G65070, AT4G02940, AT2G31018, AT3G26922, AT5G14995, AT3G13440, VIM2, AT4G19730, AT1G51380, AT3G14670, OTP51, SDN2, LCD1, AT3G44950, AAC2,
ORP1A, AT2G35970, AT5G48200, AT5G55855, CXIP1, SIC, AT3G28193, AT3G02590, RRP4, UBC32, PUM20, AT1G68872, UGT71C3, AT1G73710, YLMG2, AT4G14170, AT3G28430, AT3G60320, AT5G04790, UMAMIT40, AT2G47530, AT3G58610, AT1G31150, AT4G28005, AT3G42130,
AT1G51210, AT4G20540, AT5G19050, GSTU4, AT5G49040, AT1G06960, AT4G20620, AT1G03180, AT4G26385, ATMRK1, AT3G50190, HCF136, NTMC2T5.1, AT1G02190, PLL1, AT3G47630, AT5G43245, TIF3B1, AT2G45940, AT4G20600, AT1G29680, AT3G18570, CRK36, WYR, AT1G09520,
AT5G16740, AT5G52070, AT3G61105, IQD27, ABCD2, AT1G19025, AT5G43200, AT4G19870, AT1G02180, RCY1, IRX14-L, PRD1, AT3G15111, AT3G18350, AT4G33170, AT5G22730, AT2G15292, AT2G05220, AT1G06002, AT5G18005, EMP1, AT3G14740, OS9, CYCA1;2, AT3G11591,
GAMMA-H2AX, CW7, AT4G32265, AT5G40500, AT3G14060, AT2G20250, AT1G21160, FIS1B, XDH2, CYP71B21, AT1G01870, AT3G51530, PUM13, AT1G12180, AT2G25520, AT2G46910, AT2G44630, AT1G66450, AT2G10602, YCF37, AT5G42280, AT2G42640, AT3G05130, RPL24, AT5G26180,
AT1G80570, ARV1, AT5G25420, AT5G57535, AT2G17590, AT2G10920, VIM1, AT2G15460, SNX2b, AT5G54560, NAC014, MYB87, AT5G17847, AT3G13280, AT1G34110, AT3G13175, AT1G50000, AT1G70250, UGD1, SAP130a, AT3G24740, FD3, PPR40, PGSIP2, AT1G60130,
EULS3, AT5G58610, AT1G74290, AT5G62950, PLC2, AT3G22345, AT1G63280, ATARD2, ATXR2, DRT102, MEE50, AT1G77040, AT5G13590, HTR11, AT1G29355, AT3G44980, UCC3, AT5G27460, AT5G66540, AT3G21330, AT4G10596, AT5G03820, BLOS1, AT5G14011, AT2G02440,
AT3G55690, NAC004, c-NAD-MDH1, AT2G03320, APK, AT4G20640, AT1G79540, AT1G01250, POR C, COV1, AT2G20723, AT2G47115, AT5G60010, AT4G17483, AT1G79220

Regulon: ERF11 targets
Transcription factor gene: AT1G28370
Family: ERF
Product: ERF domain protein 11
